MapMan bin: Cell cycle organisation > cytokinesis > phragmoplast disassembly > NACK-PQR signalling pathway > MAPK-kinase (NQK/ANQ)
Species: Vaccinium macrocarpon
Database: MapMan bin assignment (PLAZA 5.0)
Identifier: 13.4.4.1.3
Parent bin: Cell cycle organisation > cytokinesis > phragmoplast disassembly > NACK-PQR signalling pathway

Genes assigned to this bin (2):
- vmacro10844
- vmacro17164
